L-proline biosynthesis in Allokutzneria albata

Class: Amino-acid biosynthesis. Proteins placed by automatic annotation (unreviewed entries).

Sub-pathway: L-glutamate 5-semialdehyde from L-glutamate
Step 1 of 2: glutamate 5-kinase (EC 2.7.2.11). Genes: proB (SAMN04489726_7021, A0A1H0C4J4)
  L-glutamate + ATP = L-glutamyl 5-phosphate + ADP [RHEA:14877]
Step 2 of 2: glutamate-5-semialdehyde dehydrogenase (EC 1.2.1.41). Genes: proA (SAMN04489726_7024, A0A1H0C4Q8)
  L-glutamate 5-semialdehyde + phosphate + NADP(+) = L-glutamyl 5-phosphate + NADPH + H(+) [RHEA:19541]

Sub-pathway: L-proline from L-glutamate 5-semialdehyde
Step 1 of 1: pyrroline-5-carboxylate reductase (EC 1.5.1.2). Genes: proC (SAMN04489726_5280, A0A1G9Z5P4)
  L-proline + NADP(+) = (S)-1-pyrroline-5-carboxylate + NADPH + 2 H(+) [RHEA:14109]
  L-proline + NAD(+) = (S)-1-pyrroline-5-carboxylate + NADH + 2 H(+) [RHEA:14105]

Not placed at a step:
Other members. Genes: SAMN04489726_3680 (A0A1G9WLA8)
